Organism: Zostera marina
Source: MapMan bin assignment (PLAZA 5.0)

Genes assigned to this bin (2):
- Zosma05g21030
- Zosma06g18490

MapMan bin: Cell cycle organisation > mitosis and meiosis > chromosome segregation > prospindle assembly factor (TPX2)
Identifier: 13.3.2.1
Parent bin: Cell cycle organisation > mitosis and meiosis > chromosome segregation
